Chromatin organisation > post-translational histone modification > histone acetylation > NuA4 histone acetyltransferase complex > TINTIN module > methylation reader component MRG
Brassica oleracea, MapMan bin assignment (PLAZA 5.0)

Identifier: 12.3.1.1.3.2
Parent bin: Chromatin organisation > post-translational histone modification > histone acetylation > NuA4 histone acetyltransferase complex > TINTIN module

Genes assigned to this bin (3):
- BolC3t20200H
- BolC1t00178H
- BolC8t52832H
